Gut microbiome atlas model msp_0879: Histidine metabolism
Organism: unclassified Faecalibacterium (metagenomic species pangenome msp_0879)
6 reactions.
The model file names no subsystems; reactions are grouped by the subsystem or pathway that their identifiers have in BiGG, VMH, KEGG or MetaCyc, so a group may be only a fragment of its pathway.

reaction | equation | compartment | EC | gene rule | PMID
rxn00864: L-Histidine:beta-alanine ligase (AMP-forming) | ATP + beta-Alanine + L-Histidine => PPi + AMP + Carnosine | cytosol | 6.3.2.11 | - | -
rxn01642: 4-imidazolone-5-propanoate amidohydrolase | H2O + 4-Imidazolone-5-propanoate => N-Formimino-L-glutamate | cytosol | 3.5.2.7 | - | -
rxn01641: 5-Formiminotetrahydrofolate:L-glutamate N-formiminotransferase | L-Glutamate + 5-Formiminotetrahydrofolate <=> Tetrahydrofolate + N-Formimino-L-glutamate | cytosol | 2.1.2.5 | - | -
rxn02160: L-Histidinol-phosphate phosphohydrolase | H2O + L-histidinol-phosphate => Phosphate + H+ + L-Histidinol | cytosol | 3.1.3.15 | - | -
rxn02320: 5-Amino-2-oxopentanoate:2-oxoglutarate aminotransferase | 2-Oxoglutarate + L-histidinol-phosphate <=> L-Glutamate + imidazole acetol-phosphate | cytosol | 2.6.1.9 | - | -
rxn02352: N(pai)-Methyl-L-histidine:beta-alanine ligase (AMP-forming) | ATP + beta-Alanine + 1-Methylhistidine => PPi + AMP + Anserine | cytosol | 3.4.13.20, 6.3.2.11 | - | -